Bacterial secretion system - Pseudomonas viridinivis
KEGG pathway pvii03070
Organism: Pseudomonas viridinivis (Prokaryotes > Bacteria > other Gammaproteobacteria > Pseudomonas)
Genes are placed on KEGG's reference pathway by orthology. The organism may not use every step.
Only part of this genome's gene assignments is listed here.
Class: Environmental Information Processing > Membrane transport

Gram-negative bacteria secrete a wide range of proteins whose functions include biogenesis of organelles, such as pilli and flagella, nutrient acquisition, virulence, and efflux of drugs and other toxins. Six distinct secretion systems have been shown to mediate protein export through the inner and outer membranes of Gram-negative bacteria. These pathways are highly conserved throughout the Gram-negative bacterial species. In Gram-positive bacteria, secreted proteins are commonly translocated across the single membrane by the Sec pathway or the two-arginine (Tat) pathway.

Genes:
  gspD (AABC73_11125): general secretion pathway protein D [K02453]
  gspF (AABC73_11080): general secretion pathway protein F [K02455]
  gspG (AABC73_11085): general secretion pathway protein G [K02456]
  gspM (AABC73_11115): general secretion pathway protein M [K02462]
  secE (AABC73_25840): preprotein translocase subunit SecE [K03073]
  secF (AABC73_06185): preprotein translocase subunit SecF [K03074]
  secG (AABC73_04540): preprotein translocase subunit SecG [K03075]
  secY (AABC73_25675): preprotein translocase subunit SecY [K03076]
  yajC (AABC73_06175): preprotein translocase subunit YajC [K03210]
